UDP-alpha-D-glucuronate biosynthesis in Halovibrio salipaludis

Class: Nucleotide-sugar biosynthesis. Proteins placed by automatic annotation (unreviewed entries).

Sub-pathway: UDP-alpha-D-glucuronate from UDP-alpha-D-glucose
Step 1 of 1: UDP-glucose 6-dehydrogenase (EC 1.1.1.22). Genes: CK501_09210 (A0A2A2F7L0)
  UDP-alpha-D-glucose + 2 NAD(+) + H2O = UDP-alpha-D-glucuronate + 2 NADH + 3 H(+) [RHEA:23596]
